Cellular respiration > tricarboxylic acid cycle > fumarase
Arabidopsis thaliana, MapMan bin assignment (Mercator4 X4, Ensembl Plants 39)

Identifier: 2.3.7
Parent bin: Cellular respiration > tricarboxylic acid cycle

Genes assigned to this bin (2):
- FUM2 (FUMARASE 2)
- FUM1 (fumarase 1)
